Ligand: Fam3c
Organism: Rattus norvegicus
Protein name: Protein FAM3C

Receptors in cell-cell communication lists:
1. Lifr (Leukemia inhibitory factor receptor): listed by ConnectomeDB2025; inferred from the human pair; PMID 30692635